EMBL GEMs Leptospirillum ferriphilum ML 04: Glycolysis / Gluconeogenesis
Organism: Leptospirillum ferriphilum ML 04
19 reactions and 20 genes.
The model file names no subsystems; reactions are grouped by the subsystem or pathway that their identifiers have in BiGG, VMH, KEGG or MetaCyc, so a group may be only a fragment of its pathway.

1. Alcohol dehydrogenase (ethanol, NADP), EC 1.1.1.1, 1.1.1.184, 1.1.1.2
   Ethanol + NADP+ <-> Acetaldehyde + H+ + NADPH  (cytosol)
   Genes: WP_014960490.1

2. Enolase, EC 4.2.1.11
   D-Glycerate 2-phosphate <-> H2O + Phosphoenolpyruvate  (cytosol)
   Genes: eno

3. Pyruvate kinase, EC 2.7.1.40
   ADP + H+ + Phosphoenolpyruvate -> ATP + Pyruvate  (cytosol)
   Genes: WP_041772254.1

4. Pyruvate-ferredoxin oxidoreductase, EC 1.2.7.1, 1.2.7.11
   CoA + Pyruvate + 2 Oxidized ferredoxin -> Acetyl-CoA + CO2 + H+ + 2 Reduced ferredoxin  (cytosol)

5. Phosphoenolpyruvate synthase, EC 2.7.9.2
   ATP + H2O + Pyruvate -> AMP + 2 H+ + Phosphoenolpyruvate + Phosphate  (cytosol)
   Genes: ppsA

6. Fructose-bisphosphate aldolase, EC 4.1.2.13
   D-Fructose 1,6-bisphosphate <-> Dihydroxyacetone phosphate + Glyceraldehyde 3-phosphate  (cytosol)
   Genes: WP_014961058.1

7. Triose-phosphate isomerase, EC 5.3.1.1
   Dihydroxyacetone phosphate <-> Glyceraldehyde 3-phosphate  (cytosol)
   Genes: WP_014959849.1

8. Glyceraldehyde-3-phosphate dehydrogenase, EC 1.2.1.59
   Glyceraldehyde 3-phosphate + NAD+ + Phosphate <-> 3-Phospho-D-glyceroyl phosphate + H+ + NADH  (cytosol)
   Genes: WP_023524479.1

9. Glyceraldehyde-3-phosphate dehydrogenase (NAD(P)+) (phosphorylating), EC 1.2.1.59
   3-Phospho-D-glyceroyl phosphate + H+ + NADPH -> Glyceraldehyde 3-phosphate + NADP+ + Phosphate  (cytosol)
   Genes: WP_023524479.1

10. Phosphoglycerate kinase, EC 2.7.2.3
   3-Phospho-D-glycerate + ATP <-> 3-Phospho-D-glyceroyl phosphate + ADP  (cytosol)
   Genes: LFTS_RS07820 or WP_014959849.1

11. Fructose-bisphosphatase, EC 3.1.3.11
   D-Fructose 1,6-bisphosphate + H2O -> D-Fructose 6-phosphate + Phosphate  (cytosol)
   Genes: WP_014961939.1

12. Glucose 6 phosphate isomerase, EC 5.3.1.9
   Beta D glucose 6 phosphate <-> D-Fructose 6-phosphate  (cytosol)

13. Glucose-6-phosphate isomerase, EC 5.3.1.9
   D-Glucose 6-phosphate <-> D-Fructose 6-phosphate  (cytosol)
   Genes: WP_014960735.1

14. Glycine-cleavage complex, EC 1.8.1.4
   NAD+ + Dihydrolipolprotein -> H+ + NADH + Lipoylprotein  (cytosol)
   Genes: LFTS_RS04320

15. Hexokinase (D-glucose:ATP), EC 2.7.1.2
   ATP + D-Glucose -> ADP + D-Glucose 6-phosphate + H+  (cytosol)
   Genes: glk

16. Phosphoglycerate mutase, EC 5.4.2.12
   D-Glycerate 2-phosphate <-> 3-Phospho-D-glycerate  (cytosol)
   Genes: WP_014959908.1 or WP_014961024.1 or WP_014961897.1

17. Glycogen phosphorylase
   Glycogen + Phosphate -> D-Glucose 1-phosphate  (cytosol)
   Genes: WP_014961010.1 or WP_014961061.1

18. Glucose-1-phosphate adenylyltransferase, EC 2.7.7.27
   ATP + D-Glucose 1-phosphate + H+ -> ADPglucose + Diphosphate  (cytosol)
   Genes: WP_014962087.1

19. Glycogen synthase (ADPGlc), EC 2.4.1.21
   ADPglucose -> ADP + Glycogen + H+  (cytosol)
   Genes: WP_077303685.1 or WP_081579045.1